AMP biosynthesis via salvage pathway in Allofrancisella guangzhouensis

Class: Purine metabolism. Proteins placed by automatic annotation (unreviewed entries).

Sub-pathway: AMP from ADP
Step 1 of 1: adenylate kinase (EC 2.7.4.3). Genes: adk (SD28_05530, A0A0A8EAF3)
  AMP + ATP = 2 ADP [RHEA:12973]

Sub-pathway: AMP from adenine
Step 1 of 1: adenine phosphoribosyltransferase (EC 2.4.2.7). Genes: apt (SD28_00845, A0A0A8E819)
  AMP + diphosphate = 5-phospho-alpha-D-ribose 1-diphosphate + adenine [RHEA:16609]
